Organism: Bacterioplanes sanyensis. Proteins placed by automatic annotation (unreviewed entries).

Sub-pathway: sirohydrochlorin from precorrin-2
Step 1 of 1: precorrin-2 dehydrogenase (EC 1.3.1.76). Genes: cobA (CHH28_14335, A0A222FL85)
  precorrin-2 + NAD(+) = sirohydrochlorin + NADH + 2 H(+) [RHEA:15613]

Pathway: siroheme biosynthesis (porphyrin-containing compound metabolism) in Bacterioplanes sanyensis.
